EMBL GEMs Syntrophorhabdus aromaticivorans UI: Vitamins and Cofactor Biosynthesis
Organism: Syntrophorhabdus aromaticivorans UI
8 reactions and 8 genes.
The model file names no subsystems; reactions are grouped by the subsystem or pathway that their identifiers have in BiGG, VMH, KEGG or MetaCyc, so a group may be only a fragment of its pathway.

1. Acyl Carrier Protein Synthase (ACPS), EC 3.6.1.-
   CoA + H2O -> 2 H+ + Pantetheine 4'-phosphate + Adenosine 3',5'-bisphosphate  (cytosol)
   Genes: WP_084218981.1

2. Futalosine synthase (FUTS)
   Chorismate + H+ + IMP + Phosphoenolpyruvate -> CO2 + 2 Phosphate + Pyruvate + Futalosine  (cytosol)
   Genes: WP_051408755.1

3. Futalosine hydrolase (FUTH), EC 3.2.2.26
   H2O + Futalosine -> Hypoxanthine + De-hypoxanthine futalosine  (cytosol)

4. Dehypoxanthinylfutalosine cyclase (DHXFUTC)
   2 S-Adenosyl-L-methionine + 2 Flavodoxin reduced + De-hypoxanthine futalosine -> 2 5'-Deoxyadenosine + 2 Flavodoxin semi oxidized + 2 L-Methionine + Cyclic de-hypoxanthine futalosine  (cytosol)
   Genes: WP_051408754.1 or WP_051408756.1

5. 1,4-dihydroxy-6-naphthoate synthase (DHNAS)
   Cyclic de-hypoxanthine futalosine -> 1,4-Dihydroxy-2-naphthoate + D-Glyceraldehyde  (cytosol)
   Genes: WP_028893118.1

6. Phosphopantothenate-cysteine ligase (PPNCL), EC 6.3.2.5
   D-4'-Phosphopantothenate + CTP + L-Cysteine -> N-((R)-4-Phosphopantothenoyl)-L-cysteine + CDP + H+ + Phosphate  (cytosol)
   Genes: WP_028894719.1

7. Oxygen Independent coproporphyrinogen-III oxidase (CPPPGOAN2)
   2 S-Adenosyl-L-methionine + Coproporphyrinogen III + 2 NADPH + 2 Ferredoxin (oxidized form 4:2) -> 2 CO2 + 2 5'-Deoxyadenosine + 2 H+ + 2 L-Methionine + 2 NADP+ + Protoporphyrinogen IX + 2 Ferredoxin (reduced form 4:2)  (cytosol)
   Genes: WP_051409273.1

8. 2C-methyl-D-erythritol 2,4 cyclodiphosphate dehydratase (MECDPDH4)
   2-C-methyl-D-erythritol 2,4-cyclodiphosphate + H+ + Ferredoxin (reduced form 4:2) -> 1-hydroxy-2-methyl-2-(E)-butenyl 4-diphosphate + H2O + Ferredoxin (oxidized form 4:2)  (cytosol)
   Genes: WP_028893571.1

Genes: WP_084218981.1, WP_051409273.1, WP_028893118.1, WP_051408754.1, WP_051408756.1, WP_051408755.1, WP_028893571.1, WP_028894719.1